MapMan bin: Protein biosynthesis > organelle machinery > mitochondrial ribosome > mitochondrial ribosome-associated proteins > ribosome biogenesis GTPase (SIN2)
Species: Dioscorea dumetorum
Database: MapMan bin assignment (PLAZA 5.0)
Identifier: 17.7.1.3.3
Parent bin: Protein biosynthesis > organelle machinery > mitochondrial ribosome > mitochondrial ribosome-associated proteins

Genes assigned to this bin (2):
- DDU454G0016
- DDU739G0341
